RNA polymerase - Pseudomonas benzenivorans
KEGG pathway pbez03020
Organism: Pseudomonas benzenivorans (Prokaryotes > Bacteria > other Gammaproteobacteria > Pseudomonas)
Projected from a reference pathway through KEGG orthologs, so not all of it need apply to this organism.
Only part of this genome's gene assignments is listed here.
Class: Genetic Information Processing > Transcription

Genes
* rpoA (SBP02_17825): DNA-directed RNA polymerase subunit alpha [K03040; EC 2.7.7.6]
* rpoB (SBP02_17985): DNA-directed RNA polymerase subunit beta [K03043; EC 2.7.7.6]
* rpoC (SBP02_17980): DNA-directed RNA polymerase subunit beta' [K03046; EC 2.7.7.6]
* rpoZ (SBP02_00755): DNA-directed RNA polymerase subunit omega [K03060; EC 2.7.7.6]
